Carbon metabolism in Komagataella phaffii GS115 (part 1 of 2)
Subsystem of ecModel_batch_improved (Yeast-Species-GEMs, ec_Komagataella_pastoris_GEM), a genome-scale metabolic model of Komagataella phaffii GS115. It holds 211 reactions and 78 genes.

1. cysteine synthase (r_0312), EC 2.5.1.47, 2.5.1.49
   hydrogen sulfide + O-acetyl-L-serine => acetate + H+ + L-cysteine  (cytoplasm)
   Genes: PAS_chr4_0330

2. acetyl-CoA synthetase (arm) (arm_r_0112)
   acetate + ATP + CoA => pmet_r_0112  (cytoplasm)
   Genes: PAS_chr3_0403 or PAS_chr2-1_0767

3. acetyl-CoA synthetase (No1) (r_0112No1)
   pmet_r_0112 + 2.9551e-08 prot_C4R4G6 => acetyl-CoA + AMP + diphosphate  (cytoplasm)
   Genes: PAS_chr3_0403

4. acetyl-CoA C-acetyltransferase (r_0103), EC 2.3.1.9
   2 acetyl-CoA => acetoacetyl-CoA + CoA  (cytoplasm)
   Genes: PAS_chr1-4_0304

5. acetyl-CoA C-acetyltransferase (reversible) (r_0103_REV), EC 2.3.1.9
   acetoacetyl-CoA + CoA => 2 acetyl-CoA  (cytoplasm)
   Genes: PAS_chr1-4_0304

6. malate synthase (No1) (r_0716No1)
   acetyl-CoA + glyoxylate + H2O + 1.7253e-06 prot_C4R741 => (S)-malate + CoA + H+  (cytoplasm)
   Genes: PAS_chr4_0191

7. fumarase, cytoplasmic (reversible) (No1) (r_0452_REVNo1)
   (S)-malate + 6.0386e-07 prot_C4R559 => fumarate + H2O  (cytoplasm)
   Genes: PAS_chr3_0647

8. fumarase, cytoplasmic (No1) (r_0452No1)
   fumarate + H2O + 2.4155e-07 prot_C4R559 => (S)-malate  (cytoplasm)
   Genes: PAS_chr3_0647

9. acetyl-CoA synthetase (No2) (r_0112No2)
   pmet_r_0112 + 2.9551e-08 prot_C4R1P7 => acetyl-CoA + AMP + diphosphate  (cytoplasm)
   Genes: PAS_chr2-1_0767

10. dihydroxyacetone kinase (r_0354), EC 2.7.1.28, 2.7.1.29
   ATP + glycerone => ADP + dihydroxyacetone phosphate + H+  (cytoplasm)
   Genes: PAS_chr3_0841

11. triose-phosphate isomerase (No1) (r_1054No1)
   dihydroxyacetone phosphate + 3.4722e-07 prot_C4R626 => glyceraldehyde 3-phosphate  (cytoplasm)
   Genes: PAS_chr3_0951

12. glyceraldehyde-3-phosphate dehydrogenase (No1) (r_0486No1)
   glyceraldehyde 3-phosphate + NAD + phosphate + 6.2846e-07 prot_C4R0P1 => 1,3-bisphospho-D-glycerate + H+ + NADH  (cytoplasm)
   Genes: PAS_chr2-1_0437

13. diphosphoglyceromutase (No1) (r_0356No1)
   1,3-bisphospho-D-glycerate + 8.6806e-08 prot_C4R5P4 => 2,3-bisphospho-D-glyceric acid + H+  (cytoplasm)
   Genes: PAS_chr3_0826

14. diphosphoglyceromutase (reversible) (No1) (r_0356_REVNo1)
   2,3-bisphospho-D-glyceric acid + H+ + 8.6806e-08 prot_C4R5P4 => 1,3-bisphospho-D-glycerate  (cytoplasm)
   Genes: PAS_chr3_0826

15. phosphoglycerate kinase (No1) (r_0892No1)
   1,3-bisphospho-D-glycerate + ADP + 1.055e-07 prot_C4QY07 => 3-phosphonato-D-glycerate(3-) + ATP  (cytoplasm)
   Genes: PAS_chr1-4_0292

16. phosphoglycerate dehydrogenase (No1) (r_0891No1)
   3-phosphonato-D-glycerate(3-) + NAD + 7.215e-08 prot_C4R1C8 => 3-phospho-hydroxypyruvate + H+ + NADH  (cytoplasm)
   Genes: PAS_chr2-1_0657

17. phosphoserine transaminase (No1) (r_0918No1)
   3-phospho-hydroxypyruvate + L-glutamate + 0.00011156 prot_C4R4X8 => 2-oxoglutarate + 3-phospho-serine  (cytoplasm)
   Genes: PAS_chr3_0566

18. aspartate transaminase (arm) (arm_r_0216)
   2-oxoglutarate + L-aspartate => pmet_r_0216  (cytoplasm)
   Genes: PAS_chr4_0974 or PAS_chr1-1_0200

19. aspartate transaminase (No1) (r_0216No1)
   pmet_r_0216 + 5.2411e-07 prot_C4R862 => L-glutamate + oxaloacetate  (cytoplasm)
   Genes: PAS_chr4_0974

20. aspartate transaminase (reversible) (arm) (arm_r_0216_REV)
   L-glutamate + oxaloacetate => pmet_r_0216_REV  (cytoplasm)
   Genes: PAS_chr4_0974 or PAS_chr1-1_0200

21. aspartate transaminase (reversible) (No1) (r_0216_REVNo1)
   4.1459e-07 prot_C4R862 + pmet_r_0216_REV => 2-oxoglutarate + L-aspartate  (cytoplasm)
   Genes: PAS_chr4_0974

22. L-erythro-4-hydroxyglutamate:2-oxoglutarate aminotransferase (No1) (r_0681No1)
   2-oxoglutarate + erythro-4-hydroxy-L-glutamic acid + 8.6266e-07 prot_C4R862 => 4-hydroxy-2-oxoglutarate + L-glutamate  (cytoplasm)
   Genes: PAS_chr4_0974

23. aspartate transaminase (reversible) (No2) (r_0216_REVNo2)
   4.1459e-07 prot_C4QWE4 + pmet_r_0216_REV => 2-oxoglutarate + L-aspartate  (cytoplasm)
   Genes: PAS_chr1-1_0200

24. phosphoenolpyruvate carboxykinase (No1) (r_0884No1)
   ATP + oxaloacetate + 7.3099e-06 prot_C4QZB8 => ADP + CO2 + phosphoenolpyruvate  (cytoplasm)
   Genes: PAS_FragB_0061

25. pyruvate kinase (No1) (r_0962No1)
   ADP + H+ + phosphoenolpyruvate + 8.6697e-08 prot_C4R1P9 => ATP + pyruvate  (cytoplasm)
   Genes: PAS_chr2-1_0769

26. pyruvate carboxylase (No1) (r_0958No1)
   ATP + bicarbonate + pyruvate + 4.6296e-06 prot_C4R339 => ADP + H+ + oxaloacetate + phosphate  (cytoplasm)
   Genes: PAS_chr2-2_0024

27. enolase (reversible) (No1) (r_0366_REVNo1)
   H2O + phosphoenolpyruvate + 8.1531e-06 prot_C4R3H8 => 2-phospho-D-glyceric acid  (cytoplasm)
   Genes: PAS_chr3_0082

28. enolase (No1) (r_0366No1)
   2-phospho-D-glyceric acid + 1.2077e-06 prot_C4R3H8 => H2O + phosphoenolpyruvate  (cytoplasm)
   Genes: PAS_chr3_0082

29. phosphoglycerate mutase (reversible) (arm) (arm_r_0893_REV)
   2-phospho-D-glyceric acid => pmet_r_0893_REV  (cytoplasm)
   Genes: PAS_chr1-1_0427 or PAS_chr3_0826

30. phosphoglycerate mutase (reversible) (No1) (r_0893_REVNo1)
   8.6806e-08 prot_C4QX32 + pmet_r_0893_REV => 3-phosphonato-D-glycerate(3-)  (cytoplasm)
   Genes: PAS_chr1-1_0427

31. phosphoglycerate mutase (arm) (arm_r_0893)
   3-phosphonato-D-glycerate(3-) => pmet_r_0893  (cytoplasm)
   Genes: PAS_chr1-1_0427 or PAS_chr3_0826

32. phosphoglycerate mutase (No1) (r_0893No1)
   pmet_r_0893 + 8.6806e-08 prot_C4QX32 => 2-phospho-D-glyceric acid  (cytoplasm)
   Genes: PAS_chr1-1_0427

33. phosphoglycerate mutase (No2) (r_0893No2)
   8.6806e-08 prot_C4R5P4 + pmet_r_0893 => 2-phospho-D-glyceric acid  (cytoplasm)
   Genes: PAS_chr3_0826

34. phosphoglycerate kinase (reversible) (No1) (r_0892_REVNo1)
   3-phosphonato-D-glycerate(3-) + ATP + 3.0325e-07 prot_C4QY07 => 1,3-bisphospho-D-glycerate + ADP  (cytoplasm)
   Genes: PAS_chr1-4_0292

35. glyceraldehyde-3-phosphate dehydrogenase (reversible) (No1) (r_0486_REVNo1)
   1,3-bisphospho-D-glycerate + H+ + NADH + 3.7742e-06 prot_C4R0P1 => glyceraldehyde 3-phosphate + NAD + phosphate  (cytoplasm)
   Genes: PAS_chr2-1_0437

36. transaldolase (No1) (r_1048No1)
   glyceraldehyde 3-phosphate + sedoheptulose 7-phosphate + 2.1368e-05 prot_C4R245 => D-erythrose 4-phosphate + D-fructose 6-phosphate  (cytoplasm)
   Genes: PAS_chr2-2_0337

37. transketolase 2 (arm) (arm_r_1050)
   D-erythrose 4-phosphate + D-xylulose 5-phosphate => pmet_r_1050  (cytoplasm)
   Genes: PAS_chr3_0834 or PAS_chr3_0834 or PAS_chr1-4_0150

38. transketolase 2 (No1) (r_1050No1)
   2.2806e-06 prot_C4R5Q0 + pmet_r_1050 => D-fructose 6-phosphate + glyceraldehyde 3-phosphate  (cytoplasm)
   Genes: PAS_chr3_0834

39. phosphofructokinase (arm) (arm_r_0886)
   ATP + D-fructose 6-phosphate => pmet_r_0886  (cytoplasm)
   Genes: PAS_chr2-1_0402 or PAS_chr1-4_0047

40. phosphofructokinase (No1) (r_0886No1)
   pmet_r_0886 + 7.7809e-07 prot_Q92448 => ADP + D-fructose 1,6-bisphosphate + H+  (cytoplasm)
   Genes: PAS_chr2-1_0402

41. fructose-bisphosphatase (No1) (r_0449No1)
   D-fructose 1,6-bisphosphate + H2O + 4.7322e-06 prot_C4R5T8 => D-fructose 6-phosphate + phosphate  (cytoplasm)
   Genes: PAS_chr3_0868

42. glucose-6-phosphate isomerase (reversible) (No1) (r_0467_REVNo1)
   D-fructose 6-phosphate + 4.2735e-07 prot_C4R4L7 => D-glucose 6-phosphate  (cytoplasm)
   Genes: PAS_chr3_0456

43. glucose 6-phosphate dehydrogenase (r_0466), EC 1.1.1.49
   D-glucose 6-phosphate + NADP(+) => 6-O-phosphono-D-glucono-1,5-lactone + H+ + NADPH  (cytoplasm)
   Genes: PAS_chr2-1_0309

44. 6-phosphogluconolactonase (r_0091), EC 3.1.1.31
   6-O-phosphono-D-glucono-1,5-lactone + H2O => 6-phospho-D-gluconate + H+  (cytoplasm)
   Genes: PAS_chr3_1126

45. phosphogluconate dehydrogenase (No1) (r_0889No1)
   6-phospho-D-gluconate + NADP(+) + 3.8052e-06 prot_C4R430 => CO2 + D-ribulose 5-phosphate + NADPH  (cytoplasm)
   Genes: PAS_chr3_0277

46. ribulose 5-phosphate 3-epimerase (r_0984), EC 5.1.3.1
   D-ribulose 5-phosphate => D-xylulose 5-phosphate  (cytoplasm)
   Genes: PAS_chr3_0442

47. ribulose 5-phosphate 3-epimerase (reversible) (r_0984_REV), EC 5.1.3.1
   D-xylulose 5-phosphate => D-ribulose 5-phosphate  (cytoplasm)
   Genes: PAS_chr3_0442

48. ribose-5-phosphate isomerase (No1) (r_0982No1)
   D-ribulose 5-phosphate + 7.027e-09 prot_C4R764 => ribose-5-phosphate  (cytoplasm)
   Genes: PAS_chr4_0213

49. phosphoribosylpyrophosphate synthetase (arm) (arm_r_0916)
   ATP + ribose-5-phosphate => pmet_r_0916  (cytoplasm)
   Genes: (PAS_chr1-1_0006 and PAS_chr1-1_0436) or (PAS_chr1-1_0006 and PAS_chr3_0062) or (PAS_chr1-1_0436 and PAS_chr2-2_0174)

50. phosphoribosylpyrophosphate synthetase (No1) (r_0916No1)
   pmet_r_0916 + 0.00042088 prot_C4QVT6 + 0.00042088 prot_C4QX40 => AMP + H+ + PRPP  (cytoplasm)
   Genes: PAS_chr1-1_0006 and PAS_chr1-1_0436

51. phosphoribosylpyrophosphate synthetase (No2) (r_0916No2)
   pmet_r_0916 + 0.00042088 prot_C4QVT6 + 0.00042088 prot_C4R3F6 => AMP + H+ + PRPP  (cytoplasm)
   Genes: PAS_chr1-1_0006 and PAS_chr3_0062

52. phosphoribosylpyrophosphate synthetase (No3) (r_0916No3)
   pmet_r_0916 + 0.00042088 prot_C4QX40 + 0.00042088 prot_C4R2M4 => AMP + H+ + PRPP  (cytoplasm)
   Genes: PAS_chr1-1_0436 and PAS_chr2-2_0174

53. transketolase 1 (arm) (arm_r_1049)
   D-xylulose 5-phosphate + ribose-5-phosphate => pmet_r_1049  (cytoplasm)
   Genes: PAS_chr3_0834 or PAS_chr3_0834 or PAS_chr1-4_0150

54. transketolase 1 (No1) (r_1049No1)
   pmet_r_1049 + 2.2806e-06 prot_C4R5Q0 => glyceraldehyde 3-phosphate + sedoheptulose 7-phosphate  (cytoplasm)
   Genes: PAS_chr3_0834

55. fructose-bisphosphate aldolase (reversible) (arm) (arm_r_0450_REV)
   dihydroxyacetone phosphate + glyceraldehyde 3-phosphate => pmet_r_0450_REV  (cytoplasm)
   Genes: PAS_chr1-1_0072 or PAS_chr1-1_0319

56. fructose-bisphosphate aldolase (reversible) (No1) (r_0450_REVNo1)
   0.13889 prot_C4QW09 + pmet_r_0450_REV => D-fructose 1,6-bisphosphate  (cytoplasm)
   Genes: PAS_chr1-1_0072

57. fructose-bisphosphate aldolase (arm) (arm_r_0450)
   D-fructose 1,6-bisphosphate => pmet_r_0450  (cytoplasm)
   Genes: PAS_chr1-1_0072 or PAS_chr1-1_0319

58. fructose-bisphosphate aldolase (No1) (r_0450No1)
   4.3066e-06 prot_C4QW09 + pmet_r_0450 => dihydroxyacetone phosphate + glyceraldehyde 3-phosphate  (cytoplasm)
   Genes: PAS_chr1-1_0072

59. D-fructose 1-phosphate D-glyceraldehyde-3-phosphate-lyase (reversible) (arm) (arm_r_0322_REV)
   D-glyceraldehyde + dihydroxyacetone phosphate => pmet_r_0322_REV  (cytoplasm)
   Genes: PAS_chr1-1_0072 or PAS_chr1-1_0319

60. D-fructose 1-phosphate D-glyceraldehyde-3-phosphate-lyase (reversible) (No1) (r_0322_REVNo1)
   0.13889 prot_C4QW09 + pmet_r_0322_REV => D-fructose 1-phosphate  (cytoplasm)
   Genes: PAS_chr1-1_0072

61. D-fructose 1-phosphate D-glyceraldehyde-3-phosphate-lyase (arm) (arm_r_0322)
   D-fructose 1-phosphate => pmet_r_0322  (cytoplasm)
   Genes: PAS_chr1-1_0072 or PAS_chr1-1_0319

62. D-fructose 1-phosphate D-glyceraldehyde-3-phosphate-lyase (No1) (r_0322No1)
   pmet_r_0322 + 4.5687e-05 prot_C4QW09 => D-glyceraldehyde + dihydroxyacetone phosphate  (cytoplasm)
   Genes: PAS_chr1-1_0072

63. sedoheptulose 1,7-bisphosphate D-glyceraldehyde-3-phosphate-lyase (reversible) (arm) (arm_r_0990_REV)
   D-erythrose 4-phosphate + dihydroxyacetone phosphate => pmet_r_0990_REV  (cytoplasm)
   Genes: PAS_chr1-1_0072 or PAS_chr1-1_0319

64. sedoheptulose 1,7-bisphosphate D-glyceraldehyde-3-phosphate-lyase (reversible) (No1) (r_0990_REVNo1)
   0.13889 prot_C4QW09 + pmet_r_0990_REV => sedoheptulose 1,7-bisphosphate  (cytoplasm)
   Genes: PAS_chr1-1_0072

65. sedoheptulose bisphosphatase (r_2126), EC 3.1.3.37
   sedoheptulose 1,7-bisphosphate => phosphate + sedoheptulose 7-phosphate  (cytoplasm)
   Genes: PAS_chr2-2_0177

66. phosphofructokinase (s7p) (arm) (arm_r_0887)
   ATP + sedoheptulose 7-phosphate => pmet_r_0887  (cytoplasm)
   Genes: PAS_chr2-1_0402 or PAS_chr1-4_0047

67. phosphofructokinase (s7p) (No1) (r_0887No1)
   7.7809e-07 prot_Q92448 + pmet_r_0887 => ADP + H+ + sedoheptulose 1,7-bisphosphate  (cytoplasm)
   Genes: PAS_chr2-1_0402

68. sedoheptulose 1,7-bisphosphate D-glyceraldehyde-3-phosphate-lyase (arm) (arm_r_0990)
   sedoheptulose 1,7-bisphosphate => pmet_r_0990  (cytoplasm)
   Genes: PAS_chr1-1_0072 or PAS_chr1-1_0319

69. sedoheptulose 1,7-bisphosphate D-glyceraldehyde-3-phosphate-lyase (No1) (r_0990No1)
   0.092593 prot_C4QW09 + pmet_r_0990 => D-erythrose 4-phosphate + dihydroxyacetone phosphate  (cytoplasm)
   Genes: PAS_chr1-1_0072

70. transaldolase (reversible) (No1) (r_1048_REVNo1)
   D-erythrose 4-phosphate + D-fructose 6-phosphate + 1.213e-05 prot_C4R245 => glyceraldehyde 3-phosphate + sedoheptulose 7-phosphate  (cytoplasm)
   Genes: PAS_chr2-2_0337

71. transketolase 1 (reversible) (arm) (arm_r_1049_REV)
   glyceraldehyde 3-phosphate + sedoheptulose 7-phosphate => pmet_r_1049_REV  (cytoplasm)
   Genes: PAS_chr3_0834 or PAS_chr3_0834 or PAS_chr1-4_0150

72. transketolase 1 (reversible) (No1) (r_1049_REVNo1)
   2.2806e-06 prot_C4R5Q0 + pmet_r_1049_REV => D-xylulose 5-phosphate + ribose-5-phosphate  (cytoplasm)
   Genes: PAS_chr3_0834

73. ribose-5-phosphate isomerase (reversible) (No1) (r_0982_REVNo1)
   ribose-5-phosphate + 5.3419e-09 prot_C4R764 => D-ribulose 5-phosphate  (cytoplasm)
   Genes: PAS_chr4_0213

74. transketolase 1 (reversible) (No2) (r_1049_REVNo2)
   2.2806e-06 prot_C4QXK7 + pmet_r_1049_REV => D-xylulose 5-phosphate + ribose-5-phosphate  (cytoplasm)
   Genes: PAS_chr3_0834

75. transketolase 2 (reversible) (arm) (arm_r_1050_REV)
   D-fructose 6-phosphate + glyceraldehyde 3-phosphate => pmet_r_1050_REV  (cytoplasm)
   Genes: PAS_chr3_0834 or PAS_chr3_0834 or PAS_chr1-4_0150

76. transketolase 2 (reversible) (No1) (r_1050_REVNo1)
   2.2806e-06 prot_C4R5Q0 + pmet_r_1050_REV => D-erythrose 4-phosphate + D-xylulose 5-phosphate  (cytoplasm)
   Genes: PAS_chr3_0834

77. transketolase 2 (reversible) (No2) (r_1050_REVNo2)
   2.2806e-06 prot_C4QXK7 + pmet_r_1050_REV => D-erythrose 4-phosphate + D-xylulose 5-phosphate  (cytoplasm)
   Genes: PAS_chr3_0834

78. triose-phosphate isomerase (reversible) (No1) (r_1054_REVNo1)
   glyceraldehyde 3-phosphate + 1.7944e-10 prot_C4R626 => dihydroxyacetone phosphate  (cytoplasm)
   Genes: PAS_chr3_0951

79. sedoheptulose 1,7-bisphosphate D-glyceraldehyde-3-phosphate-lyase (No2) (r_0990No2)
   0.092593 prot_C4QWS2 + pmet_r_0990 => D-erythrose 4-phosphate + dihydroxyacetone phosphate  (cytoplasm)
   Genes: PAS_chr1-1_0319

80. phosphofructokinase (s7p) (No2) (r_0887No2)
   7.7809e-07 prot_C4QXA5 + pmet_r_0887 => ADP + H+ + sedoheptulose 1,7-bisphosphate  (cytoplasm)
   Genes: PAS_chr1-4_0047

81. sedoheptulose 1,7-bisphosphate D-glyceraldehyde-3-phosphate-lyase (reversible) (No2) (r_0990_REVNo2)
   0.13889 prot_C4QWS2 + pmet_r_0990_REV => sedoheptulose 1,7-bisphosphate  (cytoplasm)
   Genes: PAS_chr1-1_0319

82. D-fructose 1-phosphate D-glyceraldehyde-3-phosphate-lyase (No2) (r_0322No2)
   pmet_r_0322 + 4.5687e-05 prot_C4QWS2 => D-glyceraldehyde + dihydroxyacetone phosphate  (cytoplasm)
   Genes: PAS_chr1-1_0319

83. D-fructose 1-phosphate D-glyceraldehyde-3-phosphate-lyase (reversible) (No2) (r_0322_REVNo2)
   0.13889 prot_C4QWS2 + pmet_r_0322_REV => D-fructose 1-phosphate  (cytoplasm)
   Genes: PAS_chr1-1_0319

84. fructose-bisphosphate aldolase (No2) (r_0450No2)
   4.3066e-06 prot_C4QWS2 + pmet_r_0450 => dihydroxyacetone phosphate + glyceraldehyde 3-phosphate  (cytoplasm)
   Genes: PAS_chr1-1_0319

85. fructose-bisphosphate aldolase (reversible) (No2) (r_0450_REVNo2)
   0.13889 prot_C4QWS2 + pmet_r_0450_REV => D-fructose 1,6-bisphosphate  (cytoplasm)
   Genes: PAS_chr1-1_0319

86. transketolase 1 (No2) (r_1049No2)
   pmet_r_1049 + 2.2806e-06 prot_C4QXK7 => glyceraldehyde 3-phosphate + sedoheptulose 7-phosphate  (cytoplasm)
   Genes: PAS_chr3_0834

87. glucose-6-phosphate isomerase (No1) (r_0467No1)
   D-glucose 6-phosphate + 1.0046e-07 prot_C4R4L7 => D-fructose 6-phosphate  (cytoplasm)
   Genes: PAS_chr3_0456

88. phosphofructokinase (No2) (r_0886No2)
   pmet_r_0886 + 7.7809e-07 prot_C4QXA5 => ADP + D-fructose 1,6-bisphosphate + H+  (cytoplasm)
   Genes: PAS_chr1-4_0047

89. transketolase 2 (No2) (r_1050No2)
   2.2806e-06 prot_C4QXK7 + pmet_r_1050 => D-fructose 6-phosphate + glyceraldehyde 3-phosphate  (cytoplasm)
   Genes: PAS_chr3_0834

90. phosphoglycerate mutase (reversible) (No2) (r_0893_REVNo2)
   8.6806e-08 prot_C4R5P4 + pmet_r_0893_REV => 3-phosphonato-D-glycerate(3-)  (cytoplasm)
   Genes: PAS_chr3_0826

91. aspartate transaminase (No2) (r_0216No2)
   pmet_r_0216 + 5.2411e-07 prot_C4QWE4 => L-glutamate + oxaloacetate  (cytoplasm)
   Genes: PAS_chr1-1_0200

92. phosphoserine phosphatase (L-serine) (r_0917), EC 3.1.3.3
   3-phospho-serine + H2O => L-serine + phosphate  (cytoplasm)
   Genes: PAS_chr4_0285

93. glycine hydroxymethyltransferase (arm) (arm_r_0502)
   L-serine + THF => pmet_r_0502  (cytoplasm)
   Genes: PAS_chr4_0415 or PAS_chr4_0587

94. glycine hydroxymethyltransferase (No1) (r_0502No1)
   pmet_r_0502 + 4.3403e-07 prot_C4R7T9 => 5,10-methylenetetrahydrofolate + H2O + L-glycine  (cytoplasm)
   Genes: PAS_chr4_0415

95. 5,10-methylenetetrahydrofolate reductase (NADPH) (arm) (arm_r_0080)
   5,10-methylenetetrahydrofolate + 2 H+ + NADPH => pmet_r_0080  (cytoplasm)
   Genes: PAS_chr2-2_0145 or PAS_chr2-2_0182

96. 5,10-methylenetetrahydrofolate reductase (NADPH) (No1) (r_0080No1)
   pmet_r_0080 + 1.7361e-06 prot_C4R2Q6 => 5-methyltetrahydrofolate + NADP(+)  (cytoplasm)
   Genes: PAS_chr2-2_0145

97. isocitrate dehydrogenase (NADP) (arm) (arm_r_0659)
   isocitrate + NADP(+) => pmet_r_0659  (cytoplasm)
   Genes: PAS_chr1-1_0233 or PAS_chr2-1_0580

98. isocitrate dehydrogenase (NADP) (No1) (r_0659No1)
   pmet_r_0659 + 1.0893e-06 prot_C4QWH9 => 2-oxoglutarate + CO2 + NADPH  (cytoplasm)
   Genes: PAS_chr1-1_0233

99. isocitrate dehydrogenase (NADP) (No2) (r_0659No2)
   pmet_r_0659 + 1.0893e-06 prot_C4R142 => 2-oxoglutarate + CO2 + NADPH  (cytoplasm)
   Genes: PAS_chr2-1_0580

100. 5,10-methylenetetrahydrofolate reductase (NADPH) (No2) (r_0080No2)
   pmet_r_0080 + 1.7361e-06 prot_C4R2L4 => 5-methyltetrahydrofolate + NADP(+)  (cytoplasm)
   Genes: PAS_chr2-2_0182

101. glycine hydroxymethyltransferase (reversible) (arm) (arm_r_0502_REV)
   5,10-methylenetetrahydrofolate + H2O + L-glycine => pmet_r_0502_REV  (cytoplasm)
   Genes: PAS_chr4_0415 or PAS_chr4_0587

102. glycine hydroxymethyltransferase (reversible) (No1) (r_0502_REVNo1)
   4.3403e-07 prot_C4R7T9 + pmet_r_0502_REV => L-serine + THF  (cytoplasm)
   Genes: PAS_chr4_0415

103. glycine hydroxymethyltransferase (reversible) (No2) (r_0502_REVNo2)
   4.3403e-07 prot_C4R8C2 + pmet_r_0502_REV => L-serine + THF  (cytoplasm)
   Genes: PAS_chr4_0587

104. glycine hydroxymethyltransferase (No2) (r_0502No2)
   pmet_r_0502 + 4.3403e-07 prot_C4R8C2 => 5,10-methylenetetrahydrofolate + H2O + L-glycine  (cytoplasm)
   Genes: PAS_chr4_0587

105. O-acetylhomoserine (thiol)-lyase (r_0812), EC 2.5.1.47, 2.5.1.49
   methanethiol + O-acetyl-L-homoserine => acetate + H+ + L-methionine  (cytoplasm)
   Genes: PAS_chr4_0330

106. O-acetylhomoserine (thiol)-lyase (r_0813), EC 2.5.1.47, 2.5.1.49
   hydrogen sulfide + O-acetyl-L-homoserine => acetate + H+ + L-homocysteine  (cytoplasm)
   Genes: PAS_chr4_0330

107. acetyl-CoA synthetase (arm) (arm_r_0113)
   acetate + ATP + CoA => pmet_r_0113  (mitochondrion)
   Genes: PAS_chr3_0403 or PAS_chr2-1_0767

108. acetyl-CoA synthetase (No1) (r_0113No1)
   2.9551e-08 prot_C4R4G6 [cytoplasm] + pmet_r_0113 [mitochondrion] => acetyl-CoA [mitochondrion] + AMP [mitochondrion] + diphosphate [mitochondrion]
   Genes: PAS_chr3_0403

109. acetyl-CoA C-acetyltransferase (r_0104), EC 2.3.1.9
   2 acetyl-CoA => acetoacetyl-CoA + CoA  (mitochondrion)
   Genes: PAS_chr1-4_0304

110. acetyl-CoA C-acetyltransferase (reversible) (r_0104_REV), EC 2.3.1.9
   acetoacetyl-CoA + CoA => 2 acetyl-CoA  (mitochondrion)
   Genes: PAS_chr1-4_0304

111. citrate synthase (r_0300), EC 2.3.3.1
   acetyl-CoA + H2O + oxaloacetate => citrate + CoA + H+  (mitochondrion)
   Genes: PAS_chr1-1_0475

112. citrate to cis-aconitate(3-) (arm) (arm_r_0302)
   citrate => pmet_r_0302  (mitochondrion)
   Genes: PAS_chr1-3_0104 or PAS_chr3_0659

113. citrate to cis-aconitate(3-) (No1) (r_0302No1)
   5.2411e-06 prot_C4QV90 [cytoplasm] + pmet_r_0302 [mitochondrion] => cis-aconitate [mitochondrion] + H2O [mitochondrion]
   Genes: PAS_chr1-3_0104

114. cis-aconitate(3-) to isocitrate (arm) (arm_r_0280)
   cis-aconitate + H2O => pmet_r_0280  (mitochondrion)
   Genes: PAS_chr1-3_0104 or PAS_chr3_0659

115. cis-aconitate(3-) to isocitrate (No1) (r_0280No1)
   pmet_r_0280 [mitochondrion] + 5.3419e-06 prot_C4QV90 [cytoplasm] => isocitrate [mitochondrion]
   Genes: PAS_chr1-3_0104

116. isocitrate dehydrogenase (NAD+) (r_0658), EC 1.1.1.41
   isocitrate + NAD => 2-oxoglutarate + CO2 + NADH  (mitochondrion)
   Genes: PAS_chr4_0581 and PAS_chr2-1_0120

117. L-alanine transaminase (r_0674), EC 2.6.1.2
   2-oxoglutarate + L-alanine => L-glutamate + pyruvate  (mitochondrion)
   Genes: PAS_chr3_0482